Organism: Campylobacter upsaliensis. Proteins placed by automatic annotation (unreviewed entries).

Sub-pathway: (S)-tetrahydrodipicolinate from L-aspartate
Step 1 of 4: aspartate kinase (EC 2.7.2.4). Genes: CT510_03285 (A0A7U8B405)
  L-aspartate + ATP = 4-phospho-L-aspartate + ADP [RHEA:23776]
Step 2 of 4: aspartate-semialdehyde dehydrogenase (EC 1.2.1.11). Genes: asd (CT510_00840, A0A5L8V2Q9)
  L-aspartate 4-semialdehyde + phosphate + NADP(+) = 4-phospho-L-aspartate + NADPH + H(+) [RHEA:24284]
Step 3 of 4: 4-hydroxy-tetrahydrodipicolinate synthase (EC 4.3.3.7). Genes: dapA (CT510_01320, A0A6H7VIL1)
  L-aspartate 4-semialdehyde + pyruvate = (2S,4S)-4-hydroxy-2,3,4,5-tetrahydrodipicolinate + H2O + H(+) [RHEA:34171]
Step 4 of 4: 4-hydroxy-tetrahydrodipicolinate reductase (EC 1.17.1.8). Genes: dapB (CT510_08270, A0A7U8B4E4)
  (S)-2,3,4,5-tetrahydrodipicolinate + NADP(+) + H2O = (2S,4S)-4-hydroxy-2,3,4,5-tetrahydrodipicolinate + NADPH + H(+) [RHEA:35331]
  (S)-2,3,4,5-tetrahydrodipicolinate + NAD(+) + H2O = (2S,4S)-4-hydroxy-2,3,4,5-tetrahydrodipicolinate + NADH + H(+) [RHEA:35323]

Sub-pathway: LL-2,6-diaminopimelate from (S)-tetrahydrodipicolinate (succinylase route)
Step 3 of 3: succinyl-diaminopimelate desuccinylase (EC 3.5.1.18). Genes: dapE (CT510_03140, A0A7U8B2T3)
  N-succinyl-(2S,6S)-2,6-diaminopimelate + H2O = (2S,6S)-2,6-diaminopimelate + succinate [RHEA:22608]

Sub-pathway: DL-2,6-diaminopimelate from LL-2,6-diaminopimelate
Step 1 of 1: diaminopimelate epimerase (EC 5.1.1.7). Genes: dapF (CT510_05035, A0A7U8B3D7)
  (2S,6S)-2,6-diaminopimelate = meso-2,6-diaminopimelate [RHEA:15393]

Sub-pathway: L-lysine from DL-2,6-diaminopimelate
Step 1 of 1: diaminopimelate decarboxylase (EC 4.1.1.20). Genes: lysA (CT510_04705, A0A7U8B385)
  meso-2,6-diaminopimelate + H(+) = L-lysine + CO2 [RHEA:15101]

Not placed at a step:
Other members. Genes: CT510_08805 (A0A5L4SCM7)

Pathway: L-lysine biosynthesis via DAP pathway (amino-acid biosynthesis) in Campylobacter upsaliensis.
